Glycine, serine and threonine metabolism - Perognathus longimembris pacificus (Pacific pocket mouse)
KEGG pathway plop00260
Organism: Perognathus longimembris pacificus (Pacific pocket mouse) (Eukaryotes > Animals > Mammals > Rodents)
Derived from the reference map by orthology, which does not show that the pathway is active here.
Class: Metabolism > Amino acid metabolism

Serine is derived from 3-phospho-D-glycerate, an intermediate of glycolysis, and glycine is derived from serine. Threonine is an essential amino acid, which animals cannot synthesize. In bacteria and plants, threonine is derived from aspartate.

Serine biosynthesis, glycerate-3P => serine (module M00020, complete in this genome)
(1) 3-Phospho-D-glycerate <=> 3-Phosphonooxypyruvate. 3-Phospho-D-glycerate + NAD+ <=> 3-Phosphonooxypyruvate + NADH + H+ (R01513, EC 1.1.1.95). Catalysed by D-3-phosphoglycerate dehydrogenase / 2-oxoglutarate reductase: Phgdh (125355484).
(2) 3-Phosphonooxypyruvate <=> O-Phospho-L-serine. O-Phospho-L-serine + 2-Oxoglutarate <=> 3-Phosphonooxypyruvate + L-Glutamate (R04173, EC 2.6.1.52). Catalysed by phosphoserine aminotransferase: Psat1 (125340407).
(3) O-Phospho-L-serine => L-Serine. O-Phospho-L-serine + H2O <=> L-Serine + Orthophosphate (R00582, EC 3.1.3.3). Catalysed by phosphoserine phosphatase: Psph (125338745).

Betaine biosynthesis, choline => betaine (module M00555, complete in this genome)
(1) Choline => Betaine aldehyde. Choline + Acceptor <=> Betaine aldehyde + Reduced acceptor (R01025, EC 1.1.99.1). Catalysed by choline dehydrogenase: Chdh (125358581).
(2) Betaine aldehyde => Betaine. Betaine aldehyde + NAD+ + H2O <=> Betaine + NADH + 2 H+ (R02565, EC 1.2.1.8). Catalysed by aldehyde dehydrogenase family 7 member A1: Aldh7a1 (125359006). Alternatively: Betaine aldehyde + NADP+ + H2O <=> Betaine + NADPH + 2 H+ (R02566, EC 1.2.1.8). Catalysed by aldehyde dehydrogenase family 7 member A1: Aldh7a1.

Glycine cleavage system (module M00621, complete in this genome)
(1) Glycine + Lipoylprotein <=> [Protein]-S8-aminomethyldihydrolipoyllysine + CO2 (R03425, EC 1.4.4.2). Catalysed by glycine cleavage system P protein (glycine dehydrogenase): Gldc (125351921).
(2) [Protein]-S8-aminomethyldihydrolipoyllysine + Tetrahydrofolate <=> Dihydrolipoylprotein + 5,10-Methylenetetrahydrofolate + Ammonia (R04125, EC 2.1.2.10). Catalysed by glycine cleavage system T protein (aminomethyltransferase): Amt (125342577).
(3) Dihydrolipoylprotein => Lipoylprotein. Dihydrolipoylprotein + NAD+ <=> Lipoylprotein + NADH + H+ (R03815, EC 1.8.1.4). Catalysed by dihydrolipoyl dehydrogenase: Dld (125346880).
(4) From the substrate of step 2: Glycine + Tetrahydrofolate => Ammonia + 5,10-Methylenetetrahydrofolate. Glycine + Tetrahydrofolate + NAD+ <=> 5,10-Methylenetetrahydrofolate + Ammonia + CO2 + NADH + H+ (R01221, EC 1.4.1.27). Catalysed by glycine cleavage system P protein (glycine dehydrogenase): Gldc; dihydrolipoyl dehydrogenase: Dld; glycine cleavage system T protein (aminomethyltransferase): Amt; glycine cleavage system H protein: 125360625, 125361003, 125367643, 125350875, Gcsh (125358148), 125365103.

Betaine metabolism, animals, betaine => glycine (module M00974, complete in this genome)
(1) Betaine => N,N-Dimethylglycine. Betaine + L-Homocysteine <=> N,N-Dimethylglycine + L-Methionine (R02821, EC 2.1.1.5). Catalysed by betaine-homocysteine S-methyltransferase: 125339895.
(2) N,N-Dimethylglycine => Sarcosine. N,N-Dimethylglycine + Tetrahydrofolate + Electron-transferring flavoprotein <=> Sarcosine + 5,10-Methylenetetrahydrofolate + Reduced electron-transferring flavoprotein (R01565, EC 1.5.8.4). Catalysed by dimethylglycine dehydrogenase: Dmgdh (125339841).
(3) Sarcosine => Glycine. Sarcosine + Tetrahydrofolate + Electron-transferring flavoprotein <=> Glycine + 5,10-Methylenetetrahydrofolate + Reduced electron-transferring flavoprotein (R00611, EC 1.5.8.3). Catalysed by sarcosine dehydrogenase: Sardh (125353290).

Cysteine biosynthesis, homocysteine + serine => cysteine (module M00338, complete in this genome)
(1) L-Serine + L-Homocysteine => L-Cystathionine. L-Serine + L-Homocysteine <=> L-Cystathionine + H2O (R01290, EC 4.2.1.22). Catalysed by cystathionine beta-synthase: Cbs (125351424).
(2) L-Cystathionine <=> L-Cysteine. L-Cystathionine + H2O <=> L-Cysteine + Ammonia + 2-Oxobutanoate (R01001, EC 4.4.1.1). Catalysed by cystathionine gamma-lyase: 125355295, 125355296.

Creatine pathway (module M00047, complete in this genome)
(1) L-Arginine => Guanidinoacetate. L-Arginine + Glycine <=> L-Ornithine + Guanidinoacetate (R00565, EC 2.1.4.1). Catalysed by glycine amidinotransferase: Gatm (125340422).
(2) Guanidinoacetate => Creatine. S-Adenosyl-L-methionine + Guanidinoacetate <=> S-Adenosyl-L-homocysteine + Creatine (R01883, EC 2.1.1.2). Catalysed by guanidinoacetate N-methyltransferase: Gamt (125348503).
(3) Creatine => Phosphocreatine. ATP + Creatine <=> ADP + Phosphocreatine (R01881, EC 2.7.3.2). Catalysed by creatine kinase: Ckmt2 (125340114), Ckmt1b (125340493), Ckb (125363654); creatine kinase M-type: Ckm (125368310).
(4) Phosphocreatine => Creatinine. Phosphocreatine <=> Creatinine + Orthophosphate (R07420). Non-enzymatic.

Further reactions
Sarcosine => Glycine. Sarcosine + H2O + Oxygen <=> Glycine + Formaldehyde + Hydrogen peroxide (R00610, EC 1.5.3.1). Catalysed by sarcosine oxidase / L-pipecolate oxidase: Pipox (125365488).
Glycine <=> L-Serine. 5,10-Methylenetetrahydrofolate + Glycine + H2O <=> Tetrahydrofolate + L-Serine (R00945, EC 2.1.2.1). Catalysed by glycine hydroxymethyltransferase: Shmt2 (125362415), Shmt1 (125366186).
L-Serine => Pyruvate. L-Serine <=> Pyruvate + Ammonia (R00220, EC 4.3.1.17, 4.3.1.19). Catalysed by L-serine/L-threonine ammonia-lyase: Sds (125347981), Sdsl (125349088).
L-Threonine <=> Glycine. L-Threonine <=> Glycine + Acetaldehyde (R00751, EC 4.1.2.48). Catalysed by threonine aldolase: 125366310.
Glycine => Glyoxylate. Glycine + H2O + Oxygen <=> Glyoxylate + Ammonia + Hydrogen peroxide (R00366, EC 1.4.3.3). Catalysed by D-amino-acid oxidase: Dao (125349017).
Glycine <=> Sarcosine. S-Adenosyl-L-methionine + Glycine <=> S-Adenosyl-L-homocysteine + Sarcosine (R00367, EC 2.1.1.20). Catalysed by glycine N-methyltransferase: Gnmt (125352575).
Glycine <=> L-2-Amino-3-oxobutanoic acid. Acetyl-CoA + Glycine <=> CoA + L-2-Amino-3-oxobutanoic acid (R00371, EC 2.3.1.29). Catalysed by glycine C-acetyltransferase: Gcat (125358492).
Aminoacetone => Methylglyoxal. Aminoacetone + H2O + Oxygen <=> Methylglyoxal + Ammonia + Hydrogen peroxide (R02529, EC 1.4.3.21, 1.4.3.4). Catalysed by monoamine oxidase: 125343382, Maob (125343918); primary-amine oxidase: 125366371, Aoc3 (125366372).
Glycine <=> Glyoxylate. Glycine + 2-Oxoglutarate <=> Glyoxylate + L-Glutamate (R00372, EC 2.6.1.44). Catalysed by alanine-glyoxylate transaminase / (R)-3-amino-2-methylpropionate-pyruvate transaminase: Agxt2 (125367682).
Glycine => 5-Aminolevulinate. Succinyl-CoA + Glycine <=> 5-Aminolevulinate + CoA + CO2 (R00830, EC 2.3.1.37). Catalysed by 5-aminolevulinate synthase: Alas1 (125342534), Alas2 (125344238).
Glycine <=> L-Allothreonine. L-Allothreonine <=> Glycine + Acetaldehyde (R06171, EC 4.1.2.48). Catalysed by threonine aldolase: 125366310.
L-Threonine => 2-Oxobutanoate. L-Threonine <=> 2-Oxobutanoate + Ammonia (R00996, EC 4.3.1.19). Catalysed by L-serine/L-threonine ammonia-lyase: Sds, Sdsl.
L-Threonine => L-2-Amino-3-oxobutanoic acid. L-Threonine + NAD+ <=> L-2-Amino-3-oxobutanoic acid + NADH + H+ (R01465, EC 1.1.1.103). Catalysed by threonine 3-dehydrogenase: 125339714.
L-Serine <=> D-Serine (R00589, EC 5.1.1.18). Catalysed by serine racemase: Srr (125365232).
L-Serine => L-Cysteine. L-Serine + Hydrogen sulfide <=> L-Cysteine + H2O (R00891, EC 4.2.1.22). Catalysed by cystathionine beta-synthase: Cbs.
D-Glycerate <=> Hydroxypyruvate. D-Glycerate + NAD+ <=> Hydroxypyruvate + NADH + H+ (R01388, EC 1.1.1.81). Catalysed by glyoxylate/hydroxypyruvate reductase: Grhpr (125343815).
D-Glycerate <=> Hydroxypyruvate. D-Glycerate + NADP+ <=> Hydroxypyruvate + NADPH + H+ (R01392, EC 1.1.1.79, 1.1.1.81). Catalysed by glyoxylate/hydroxypyruvate reductase: Grhpr.
D-Glycerate => 2-Phospho-D-glycerate. D-Glycerate + ATP <=> 2-Phospho-D-glycerate + ADP (R08572, EC 2.7.1.165). Catalysed by glycerate 2-kinase: Glyctk (125342484).
2-Phospho-D-glycerate <=> 3-Phospho-D-glycerate (R01518, EC 5.4.2.11). Catalysed by 2,3-bisphosphoglycerate-dependent phosphoglycerate mutase: Pgam2 (125346604), Pgam1 (125346203); bisphosphoglycerate/phosphoglycerate mutase: Bpgm (125347168).

Compounds on the reference map, across all species
CO2; Ammonia; Pyruvate; Glycine; Glyoxylate; L-Aspartate; L-Serine; L-Tryptophan; L-Cysteine; Tetrahydrofolate; 2-Oxobutanoate; Choline; 5,10-Methylenetetrahydrofolate; Hydroxypyruvate; L-Threonine; 3-Phospho-D-glycerate; Sarcosine; D-Glycerate; L-Homoserine; Creatine; 5-Aminolevulinate; L-Aspartate 4-semialdehyde; Methylglyoxal; Betaine aldehyde; Guanidinoacetate; 2-Phospho-D-glycerate; Betaine; D-Serine; 1,3-Diaminopropane; O-Phospho-L-serine; N,N-Dimethylglycine; O-Phospho-L-homoserine; [Protein]-S8-aminomethyldihydrolipoyllysine; Aminoacetone; Lipoylprotein; L-Cystathionine; Phosphatidylserine; Dihydrolipoylprotein; 4-Phospho-L-aspartate; (R)-1-Aminopropan-2-ol; 3-Phosphonooxypyruvate; L-2,4-Diaminobutanoate; L-2-Amino-3-oxobutanoic acid; L-Allothreonine; Ectoine; N(gamma)-Acetyldiaminobutyrate; 5-Hydroxyectoine; N(alpha)-Acetyl-L-2,4-diaminobutyrate

Modules complete in this genome
Serine biosynthesis, glycerate-3P => serine (M00020)
Cysteine biosynthesis, homocysteine + serine => cysteine (M00338)
Creatine pathway (M00047)
Betaine biosynthesis, choline => betaine (M00555)
Glycine cleavage system (M00621)
Betaine metabolism, animals, betaine => glycine (M00974)

Related pathways
Glycolysis / Gluconeogenesis; Citrate cycle (TCA cycle); Purine metabolism; Alanine, aspartate and glutamate metabolism; Cysteine and methionine metabolism; Valine, leucine and isoleucine biosynthesis; Arginine and proline metabolism; D-Amino acid metabolism; Glycerophospholipid metabolism; Sphingolipid metabolism; Pyruvate metabolism; Glyoxylate and dicarboxylate metabolism; Propanoate metabolism; Porphyrin metabolism; Sulfur metabolism
